A KEGG organism pathway
Organism: Streptomyces buecherae (Prokaryotes > Bacteria > Actinomycetota > Streptomyces)
Derived from the reference map by orthology, which does not show that the pathway is active here.

Reaction sequence 1
1) Propanoyl-CoA => (S)-Methylmalonyl-CoA. ATP + Propanoyl-CoA + HCO3- <=> ADP + Orthophosphate + (S)-Methylmalonyl-CoA (R01859, EC 6.4.1.3). Catalysed by acetyl-CoA/propionyl-CoA/long-chain acyl-CoA carboxylase, biotin carboxylase, biotin carboxyl carrier protein: H7H31_18375, H7H31_21735; propionyl-CoA/long-chain acyl-CoA carboxylase carboxyl transferase subunit: H7H31_21755; acyl-CoA carboxylase epsilon subunit: H7H31_21750.
2) (S)-Methylmalonyl-CoA <=> (R)-Methylmalonyl-CoA. (R)-Methylmalonyl-CoA <=> (S)-Methylmalonyl-CoA (R02765, EC 5.1.99.1). Catalysed by methylmalonyl-CoA/ethylmalonyl-CoA epimerase: mce (H7H31_09040).
3) (R)-Methylmalonyl-CoA <=> Succinyl-CoA (R00833, EC 5.4.99.2). Catalysed by methylmalonyl-CoA mutase: H7H31_32325, scpA (H7H31_32330).

Reaction sequence 2 (genes listed for only part of it)
1) L-Leucine <=> 4-Methyl-2-oxopentanoate. L-Leucine + 2-Oxoglutarate <=> 4-Methyl-2-oxopentanoate + L-Glutamate (R01090, EC 2.6.1.42). Catalysed by branched-chain amino acid aminotransferase: H7H31_04245, H7H31_04465, H7H31_08260.
2) 4-Methyl-2-oxopentanoate + Enzyme N6-(lipoyl)lysine => [Dihydrolipoyllysine-residue (2-methylpropanoyl)transferase] S-(3-methylbutanoyl)dihydrolipoyllysine. 4-Methyl-2-oxopentanoate + Thiamin diphosphate <=> 3-Methyl-1-hydroxybutyl-ThPP + CO2 (R07601, EC 1.2.4.4). Catalysed by 2-oxoisovalerate dehydrogenase E1 component subunit alpha: pdhA (H7H31_15895), pdhA (H7H31_15970); 2-oxoisovalerate dehydrogenase E1 component subunit beta: H7H31_15890, H7H31_15965. Then: 3-Methyl-1-hydroxybutyl-ThPP + Enzyme N6-(lipoyl)lysine <=> [Dihydrolipoyllysine-residue (2-methylpropanoyl)transferase] S-(3-methylbutanoyl)dihydrolipoyllysine + Thiamin diphosphate (R07602, EC 1.2.4.4). Catalysed by 2-oxoisovalerate dehydrogenase E1 component subunit alpha: pdhA; 2-oxoisovalerate dehydrogenase E1 component subunit beta: H7H31_15890, H7H31_15965.
3) [Dihydrolipoyllysine-residue (2-methylpropanoyl)transferase] S-(3-methylbutanoyl)dihydrolipoyllysine => 3-Methylbutanoyl-CoA + Enzyme N6-(dihydrolipoyl)lysine. 3-Methylbutanoyl-CoA + Enzyme N6-(dihydrolipoyl)lysine <=> CoA + [Dihydrolipoyllysine-residue (2-methylpropanoyl)transferase] S-(3-methylbutanoyl)dihydrolipoyllysine (R04097, EC 2.3.1.168). Catalysed by 2-oxoisovalerate dehydrogenase E2 component (dihydrolipoyl transacylase): H7H31_15885, H7H31_15960.
4) Enzyme N6-(dihydrolipoyl)lysine => Enzyme N6-(lipoyl)lysine. Enzyme N6-(dihydrolipoyl)lysine + NAD+ <=> Enzyme N6-(lipoyl)lysine + NADH + H+ (R07618, EC 1.8.1.4). Catalysed by dihydrolipoyl dehydrogenase: lpdA (H7H31_26625), H7H31_06345.
5) From the product of step 3: 3-Methylbutanoyl-CoA => 3-Methylcrotonyl-CoA. 3-Methylbutanoyl-CoA + FAD <=> 3-Methylcrotonyl-CoA + FADH2 (R04095, EC 1.3.8.7). Catalysed by acyl-CoA dehydrogenase: H7H31_05185, H7H31_06615.
6) 3-Methylcrotonyl-CoA => 3-Methylglutaconyl-CoA. ATP + 3-Methylcrotonyl-CoA + HCO3- <=> ADP + Orthophosphate + 3-Methylglutaconyl-CoA (R04138, EC 6.4.1.4). Catalysed by 3-methylcrotonyl-CoA carboxylase alpha subunit: H7H31_23440; 3-methylcrotonyl-CoA carboxylase beta subunit: H7H31_23445.
7) 3-Methylglutaconyl-CoA <=> (S)-3-Hydroxy-3-methylglutaryl-CoA. Reaction R02085. No gene is listed for this step.
8) (S)-3-Hydroxy-3-methylglutaryl-CoA => Acetoacetate. (S)-3-Hydroxy-3-methylglutaryl-CoA <=> Acetyl-CoA + Acetoacetate (R01360, EC 4.1.3.4). Catalysed by hydroxymethylglutaryl-CoA lyase: H7H31_23435.

Further reactions
- 3-Methyl-2-oxobutanoic acid + Thiamin diphosphate => 2-Methyl-1-hydroxypropyl-ThPP. 3-Methyl-2-oxobutanoic acid + Thiamin diphosphate <=> 2-Methyl-1-hydroxypropyl-ThPP + CO2 (R07599, EC 1.2.4.4). Catalysed by 2-oxoisovalerate dehydrogenase E1 component subunit alpha: pdhA; 2-oxoisovalerate dehydrogenase E1 component subunit beta: H7H31_15890, H7H31_15965.
- 2-Methyl-1-hydroxypropyl-ThPP + Enzyme N6-(lipoyl)lysine <=> [Dihydrolipoyllysine-residue (2-methylpropanoyl)transferase] S-(2-methylpropanoyl)dihydrolipoyllysine + Thiamin diphosphate (R07600, EC 1.2.4.4). Catalysed by 2-oxoisovalerate dehydrogenase E1 component subunit alpha: pdhA; 2-oxoisovalerate dehydrogenase E1 component subunit beta: H7H31_15890, H7H31_15965.
- (S)-3-Methyl-2-oxopentanoic acid + Thiamin diphosphate => 2-Methyl-1-hydroxybutyl-ThPP. (S)-3-Methyl-2-oxopentanoic acid + Thiamin diphosphate <=> 2-Methyl-1-hydroxybutyl-ThPP + CO2 (R07603, EC 1.2.4.4). Catalysed by 2-oxoisovalerate dehydrogenase E1 component subunit alpha: pdhA; 2-oxoisovalerate dehydrogenase E1 component subunit beta: H7H31_15890, H7H31_15965.
- Enzyme N6-(lipoyl)lysine + 2-Methyl-1-hydroxybutyl-ThPP => [Dihydrolipoyllysine-residue (2-methylpropanoyl)transferase] S-(2-methylbutanoyl)dihydrolipoyllysine + Thiamin diphosphate. 2-Methyl-1-hydroxybutyl-ThPP + Enzyme N6-(lipoyl)lysine <=> [Dihydrolipoyllysine-residue (2-methylpropanoyl)transferase] S-(2-methylbutanoyl)dihydrolipoyllysine + Thiamin diphosphate (R07604, EC 1.2.4.4). Catalysed by 2-oxoisovalerate dehydrogenase E1 component subunit alpha: pdhA; 2-oxoisovalerate dehydrogenase E1 component subunit beta: H7H31_15890, H7H31_15965.
- [Dihydrolipoyllysine-residue (2-methylpropanoyl)transferase] S-(2-methylbutanoyl)dihydrolipoyllysine => (S)-2-Methylbutanoyl-CoA + Enzyme N6-(dihydrolipoyl)lysine. (S)-2-Methylbutanoyl-CoA + Enzyme N6-(dihydrolipoyl)lysine <=> CoA + [Dihydrolipoyllysine-residue (2-methylpropanoyl)transferase] S-(2-methylbutanoyl)dihydrolipoyllysine (R03174, EC 2.3.1.168). Catalysed by 2-oxoisovalerate dehydrogenase E2 component (dihydrolipoyl transacylase): H7H31_15885, H7H31_15960.
- (S)-2-Methylbutanoyl-CoA => 2-Methylbut-2-enoyl-CoA. (S)-2-Methylbutanoyl-CoA + Acceptor <=> 2-Methylbut-2-enoyl-CoA + Reduced acceptor (R03172, EC 1.3.8.1, 1.3.8.5, 1.3.8.7). Catalysed by butyryl-CoA dehydrogenase: H7H31_02535; acyl-CoA dehydrogenase: H7H31_05185, H7H31_06615; short-chain 2-methylacyl-CoA dehydrogenase: H7H31_23430.
- 2-Methylbut-2-enoyl-CoA => (2S,3S)-3-Hydroxy-2-methylbutanoyl-CoA. (2S,3S)-3-Hydroxy-2-methylbutanoyl-CoA <=> 2-Methylbut-2-enoyl-CoA + H2O (R04204, EC 4.2.1.17). Catalysed by enoyl-CoA hydratase: H7H31_08700; 3-hydroxyacyl-CoA dehydrogenase / enoyl-CoA hydratase / 3-hydroxybutyryl-CoA epimerase: H7H31_29925.
- (2S,3S)-3-Hydroxy-2-methylbutanoyl-CoA <=> 2-Methylacetoacetyl-CoA. (2S,3S)-3-Hydroxy-2-methylbutanoyl-CoA + NAD+ <=> 2-Methylacetoacetyl-CoA + NADH + H+ (R04203, EC 1.1.1.35). Catalysed by 3-hydroxyacyl-CoA dehydrogenase / enoyl-CoA hydratase / 3-hydroxybutyryl-CoA epimerase: H7H31_29925.
- 2-Methylacetoacetyl-CoA => Propanoyl-CoA + Acetyl-CoA. Propanoyl-CoA + Acetyl-CoA <=> CoA + 2-Methylacetoacetyl-CoA (R00927, EC 2.3.1.16). Catalysed by acetyl-CoA acyltransferase: H7H31_06490.
- Acetyl-CoA <=> Acetoacetyl-CoA. 2 Acetyl-CoA <=> CoA + Acetoacetyl-CoA (R00238, EC 2.3.1.16, 2.3.1.9). Catalysed by acetyl-CoA C-acetyltransferase: H7H31_25865, H7H31_29920, H7H31_09035, H7H31_22000; acetyl-CoA acyltransferase: H7H31_06490.
- [Dihydrolipoyllysine-residue (2-methylpropanoyl)transferase] S-(2-methylpropanoyl)dihydrolipoyllysine => 2-Methylpropanoyl-CoA + Enzyme N6-(dihydrolipoyl)lysine. 2-Methylpropanoyl-CoA + Enzyme N6-(dihydrolipoyl)lysine <=> CoA + [Dihydrolipoyllysine-residue (2-methylpropanoyl)transferase] S-(2-methylpropanoyl)dihydrolipoyllysine (R02662, EC 2.3.1.168). Catalysed by 2-oxoisovalerate dehydrogenase E2 component (dihydrolipoyl transacylase): H7H31_15885, H7H31_15960.
- 2-Methylpropanoyl-CoA => 2-Methylprop-2-enoyl-CoA. 2-Methylpropanoyl-CoA + Acceptor <=> 2-Methylprop-2-enoyl-CoA + Reduced acceptor (R02661, EC 1.3.8.1, 1.3.8.5, 1.3.8.7). Catalysed by butyryl-CoA dehydrogenase: H7H31_02535; acyl-CoA dehydrogenase: H7H31_05185, H7H31_06615; short-chain 2-methylacyl-CoA dehydrogenase: H7H31_23430.
- 2-Methylprop-2-enoyl-CoA => (S)-3-Hydroxyisobutyryl-CoA. 2-Methylprop-2-enoyl-CoA + H2O <=> (S)-3-Hydroxyisobutyryl-CoA (R04224, EC 4.2.1.17). Catalysed by enoyl-CoA hydratase: H7H31_08700; 3-hydroxyacyl-CoA dehydrogenase / enoyl-CoA hydratase / 3-hydroxybutyryl-CoA epimerase: H7H31_29925.
- (S)-3-Hydroxyisobutyrate <=> (S)-Methylmalonate semialdehyde. (S)-3-Hydroxyisobutyrate + NAD+ <=> (S)-Methylmalonate semialdehyde + NADH + H+ (R05066, EC 1.1.1.31). Catalysed by 3-hydroxyisobutyrate dehydrogenase: H7H31_11880.
- (S)-Methylmalonate semialdehyde => Methylmalonate. (S)-Methylmalonate semialdehyde + NAD+ + H2O <=> Methylmalonate + NADH + H+ (R03869, EC 1.2.1.3). Catalysed by aldehyde dehydrogenase (NAD+): H7H31_05245, H7H31_18475, H7H31_21690.
- 3-Methylcrotonyl-CoA <=> 3-Hydroxyisovaleryl-CoA. 3-Hydroxyisovaleryl-CoA <=> 3-Methylcrotonyl-CoA + H2O (R04137, EC 4.2.1.17). Catalysed by enoyl-CoA hydratase: H7H31_08700; 3-hydroxyacyl-CoA dehydrogenase / enoyl-CoA hydratase / 3-hydroxybutyryl-CoA epimerase: H7H31_29925.
- Acetoacetate <=> Acetoacetyl-CoA. Succinyl-CoA + Acetoacetate <=> Succinate + Acetoacetyl-CoA (R00410, EC 2.8.3.5). Catalysed by 3-oxoacid CoA-transferase subunit A: H7H31_00435; 3-oxoacid CoA-transferase subunit B: H7H31_00440.
- Acetoacetate => Acetoacetyl-CoA. ATP + Acetoacetate + CoA <=> AMP + Diphosphate + Acetoacetyl-CoA (R01357, EC 6.2.1.16). Catalysed by acetoacetyl-CoA synthetase: H7H31_02090.
- L-Valine <=> 3-Methyl-2-oxobutanoic acid. L-Valine + 2-Oxoglutarate <=> 3-Methyl-2-oxobutanoic acid + L-Glutamate (R01214, EC 2.6.1.42). Catalysed by branched-chain amino acid aminotransferase: H7H31_04245, H7H31_04465, H7H31_08260.
- L-Valine <=> 3-Methyl-2-oxobutanoic acid. L-Valine + H2O + NAD+ <=> 3-Methyl-2-oxobutanoic acid + Ammonia + NADH + H+ (R01434, EC 1.4.1.23). Catalysed by valine dehydrogenase (NAD+): H7H31_14555.
- 2-Methyl-3-oxopropanoate => Propanoyl-CoA. 2-Methyl-3-oxopropanoate + CoA + NAD+ <=> Propanoyl-CoA + CO2 + NADH + H+ (R00922, EC 1.2.1.27). Catalysed by malonate-semialdehyde dehydrogenase (acetylating) / methylmalonate-semialdehyde dehydrogenase: H7H31_23615.
- L-Isoleucine <=> (S)-3-Methyl-2-oxopentanoic acid. L-Isoleucine + 2-Oxoglutarate <=> (S)-3-Methyl-2-oxopentanoic acid + L-Glutamate (R02199, EC 2.6.1.42). Catalysed by branched-chain amino acid aminotransferase: H7H31_04245, H7H31_04465, H7H31_08260.
- L-3-Aminoisobutanoate <=> (S)-Methylmalonate semialdehyde. L-3-Aminoisobutanoate + 2-Oxoglutarate <=> (S)-Methylmalonate semialdehyde + L-Glutamate (R04188, EC 2.6.1.22). Catalysed by 4-aminobutyrate aminotransferase / (S)-3-amino-2-methylpropionate transaminase / 5-aminovalerate transaminase: gabT (H7H31_07745).

This pathway is Valine, leucine and isoleucine degradation - Streptomyces buecherae.
KEGG pathway sby00280
Class: Metabolism > Amino acid metabolism

Modules complete in this genome
- Propanoyl-CoA metabolism, propanoyl-CoA => succinyl-CoA (M00741)
